Target: Plekhg4
Organism: Mus musculus (translated from human by orthology)
Identifier: F8VPS6

Regulation collected from pathway and interaction resources:
- Ar (Androgen receptor) regulates transcription of Plekhg4 [HTRIdb; PMID 20610535]
- Binding partners, no direction known: Coil [HPRD, SPIKE; PMID 16713569]